A KEGG organism pathway
Organism: Sinocyclocheilus rhinocerous (Eukaryotes > Animals > Fishes > Cypriniformes) (part 1 of 2)
Genes are placed on KEGG's reference pathway by orthology. The organism may not use every step.

## Interactions and regulation (reference wiring, genes placed by orthology)
3',5'-Cyclic AMP activates 107756462 [RAPGEF2] group (107756462 [RAPGEF2], 107758567 [RAPGEF2], 107745058 [RAPGEF2], 107750423 [RAPGEF2]) and prkacb group (prkacb, prkacbb, prkacab, prkacaa, 107747173 [PKA], 107708581 [PKA], 107745335 [PKA], 107711144 [PKA]).
107756462 [RAPGEF2] group activates hrasa group (hrasa, kras, mrasb, 107757516 [HRAS], 107707549 [HRAS], 107735603 [HRAS], 107742054 [KRAS], 107731060 [KRAS], 107754174 [KRAS], 107725308 [NRAS], 107734518 [NRAS], 107750544 [RRAS2], 107754679 [RRAS2], 107730736 [RRAS2], 107729461 [RRAS2], 107733654 [MRAS], 107739347 [MRAS], 107738526 [MRAS]).
hrasa group activates 107725591 [BRAF]/107757253 [BRAF], raf1a/raf1b/107742031 [RAF1] and 107750175 [ARAF]/107709867 [ARAF].
hrasa group is linked to 107715839 [MAP3K1]/107737160 [MAP3K1] (relation type not given).
107750175 [ARAF]/107709867 [ARAF] activates map2k1 and 107719582 [MAP2K2] group (107719582 [MAP2K2], 107724975 [MAP2K2], 107729695 [MAP2K2], 107726325 [MAP2K2]) by phosphorylation.
107719582 [MAP2K2] group phosphorylates mapk3 group (mapk3, 107741490 [ERK], 107755839 [ERK], 107729189 [ERK]).
mapk3 group binds 107747564 [LAMTOR3]/107733711 [LAMTOR3].
mapk3 group phosphorylates mapta group (mapta, 107732173 [MAPT], 107740646 [MAPT], 107708886 [MAPT], 107754302 [MAPT]), 107755464 [STMN1] group (107755464 [STMN1], 107729601 [STMN1], 107732832 [STMN1], 107735795 [STMN1]), pla2g4c group (pla2g4c, 107717062 [PLA2G4], 107717115 [PLA2G4], 107718137 [PLA2G4], 107732366 [PLA2G4], 107726419 [PLA2G4], 107715676 [PLA2G4], 107719348 [PLA2G4], 107719349 [PLA2G4], 107714036 [PLA2G4], 107714044 [PLA2G4], 107714054 [PLA2G4], 107722605 [PLA2G4], 107733547 [PLA2G4], 107733548 [PLA2G4]), mknk2b group (mknk2b, mknk1, 107723060 [MKNK], 107718128 [MKNK], 107745831 [MKNK], 107722535 [MKNK]), rps6ka3b group (rps6ka3b, rps6ka2, 107721839 [RPS6KA], 107717821 [RPS6KA], 107711701 [RPS6KA], 107726369 [RPS6KA], 107721568 [RPS6KA], 107746154 [RPS6KA], 107753223 [RPS6KA], 107754730 [RPS6KA]), elk1/107734500 [ELK1], 107751188 [ELK4]/107756628 [ELK4] and the complex of mycb/107724569 [MYC]/107748305 [MYC] + 107721316 [MAX]/107756603 [MAX].
107747564 [LAMTOR3]/107733711 [LAMTOR3] binds map2k1 and 107719582 [MAP2K2] group.
map2k1 phosphorylates mapk3 group.
rps6ka3b group phosphorylates atf4b group (atf4b, 107705915 [ATF4], 107710053 [ATF4], 107737987 [ATF4]).
mknk2b group phosphorylates atf4b group.
raf1a/raf1b/107742031 [RAF1] phosphorylates map2k1 and 107719582 [MAP2K2] group.
107725591 [BRAF]/107757253 [BRAF] phosphorylates map2k1 and 107719582 [MAP2K2] group.
107715839 [MAP3K1]/107737160 [MAP3K1] phosphorylates chuk group (chuk, ikbkg, 107743510 [IKBKA], 107722850 [IKBKB], 107754415 [IKBKB], 107737639 [IKBKG]), map2k4b/map2k4a/107750163 [MAP2K4], map2k1 and 107719582 [MAP2K2] group.
chuk group acts indirectly on 107749767 [NFKB1] group (107749767 [NFKB1], 107750338 [NFKB1], 107743559 [NFKB2], 107725448 [NFKB2], 107748028 [RELA], 107714883 [RELA], 107715143 [RELB], 107727919 [RELB]).
map2k4b/map2k4a/107750163 [MAP2K4] binds mapk8ip3/107745855 [MAPK8IP3], 107706473 [CRK] group (107706473 [CRK], 107722822 [CRK], 107743676 [CRK], 107744771 [CRK]), 107712729 [FLNA]/107737611 [FLNA] and arrb1 group (arrb1, arrb2a, 107750580 [ARRB], 107749796 [ARRB], 107746254 [ARRB]).
map2k4b/map2k4a/107750163 [MAP2K4] phosphorylates mapk8a group (mapk8a, mapk9, 107719076 [JNK], 107720002 [JNK], 107749917 [JNK], 107749009 [JNK], 107709004 [JNK]).
mapk8ip3/107745855 [MAPK8IP3] binds 107715839 [MAP3K1]/107737160 [MAP3K1].
mapk8a group binds mapk8ip3/107745855 [MAPK8IP3] and 107706473 [CRK] group.
mapk8a group phosphorylates june group (june, fosaa, fosab, fos, 107712863 [JUN], 107739852 [JUN], 107735627 [JUN], 107742716 [FOS], 107719361 [FOS], 107742739 [FOS]), jund/107740545 [JUND], elk1/107734500 [ELK1] and 107726386 [TP53]/107744460 [TP53].
mapk8a group inhibits nfatc1/107739553 [NFATC1] and nfatc3b/107752456 [NFATC3]/107740457 [NFATC3] by phosphorylation.
prkacb group phosphorylates rap1ab group (rap1ab, rap1b, 107711849 [RAP1A], 107751450 [RAP1A], 107745329 [RAP1A], 107725524 [RAP1B]).
rap1ab group activates 107725591 [BRAF]/107757253 [BRAF].
Diacylglycerol activates prkcaa group (prkcaa, prkcba, prkcbb, 107710697 [PRKCA], 107716883 [PRKCA], 107722959 [PRKCB], 107752983 [PRKCB]) and prkacb group.
prkcaa group phosphorylates hrasa group and raf1a/raf1b/107742031 [RAF1].
cacna1ab group (cacna1ab, cacna1ba, cacna1bb, cacna1c, cacna1da, cacna1ea, cacna1fb, cacna1fa, cacna1h, cacna1i, cacna1ia, cacna1sb, cacna2d1a, cacna2d2b, cacna2d2a, cacna2d3a, cacnb1, cacnb2a, cacnb2, cacnb3b, cacng2a, cacng3, cacng5b, cacng5a, cacng7b, 107723201 [CACNA1A], 107751115 [CACNA1A], 107737767 [CACNA1A], 107757972 [CACNA1B], 107711792 [CACNA1D], 107730640 [CACNA1D], 107751208 [CACNA1D], 107707593 [CACNA1E], 107705142 [CACNA1E], 107708577 [CACNA1E], 107755285 [CACNA1E], 107723069 [CACNA1F], 107745766 [CACNA1F], 107743785 [CACNA1G], 107754113 [CACNA1G], 107738000 [CACNA1H], 107718925 [CACNA1I], 107706663 [CACNA1I], 107711920 [CACNA1S], 107723934 [CACNA2D1], 107732991 [CACNA2D1], 107738419 [CACNA2D1], 107707259 [CACNA2D2], 107751209 [CACNA2D3], 107743247 [CACNA2D3], 107716619 [CACNA2D4], 107738821 [CACNA2D4], 107753542 [CACNA2D4], 107745946 [CACNB1], 107751551 [CACNB2], 107713974 [CACNB2], 107705735 [CACNB3], 107724200 [CACNB3], 107745477 [CACNB3], 107741900 [CACNB4], 107748538 [CACNB4], 107714393 [CACNB4], 107705621 [CACNB4], 107716892 [CACNG1], 107724731 [CACNG1], 107710155 [CACNG1], 107713948 [CACNG1], 107705909 [CACNG2], 107729558 [CACNG2], 107737984 [CACNG2], 107719973 [CACNG3], 107710002 [CACNG3], 107716888 [CACNG4], 107724746 [CACNG4], 107713946 [CACNG4], 107710696 [CACNG5], 107716884 [CACNG5], 107724075 [CACNG6], 107724866 [CACNG6], 107739513 [CACNG6], 107744303 [CACNG6], 107724112 [CACNG7], 107739516 [CACNG7], 107744304 [CACNG7], 107724111 [CACNG8], 107735192 [CACNG8], 107724881 [CACNG8], 107739619 [CACNG8], 107744302 [CACNG8], 107724953 [CACNG8]) is linked to rasgrf2b group (rasgrf2b, 107709805 [RASGRF1], 107715192 [RASGRF1], 107756301 [RASGRF2], 107751733 [RASGRF2]) and 107758090 [RASGRP1] group (107758090 [RASGRP1], 107758237 [RASGRP1], 107723918 [RASGRP2], 107715264 [RASGRP2], 107745297 [RASGRP2], 107742920 [RASGRP2], 107755973 [RASGRP3], 107744459 [RASGRP3]) via Calcium cation.
107758090 [RASGRP1] group activates hrasa group.
rasgrf2b group activates hrasa group.
egf group (egf, fgf1a, fgf2, fgf6b, fgf16, fgf7, fgf18a, fgf17, fgf10, ngfa, bdnf, ntf3, igf1, pdgfaa, pdgfbb, pdgfab, pdgfba, pdgfc, kitlga, vegfaa, pgfb, pgfa, vegfd, angpt2a, efna1b, efna3b, efna4, gdnfa, 107723791 [EGF], 107721172 [TGFA], 107712107 [TGFA], 107713127 [FGF1], 107741080 [FGF1], 107727259 [FGF1], 107717315 [FGF2], 107731802 [FGF], 107707200 [FGF], 107708404 [FGF], 107716294 [FGF], 107719646 [FGF], 107720571 [FGF], 107721084 [FGF], 107710462 [FGF], 107744874 [FGF], 107754488 [FGF], 107746784 [FGF], 107721420 [FGF], 107725110 [FGF], 107752074 [FGF], 107728567 [FGF], 107738466 [FGF], 107710108 [FGF], 107742373 [FGF], 107705477 [FGF], 107750480 [FGF], 107706443 [FGF], 107730076 [FGF], 107730079 [FGF], 107747399 [FGF], 107708669 [FGF], 107727095 [FGF], 107727109 [FGF], 107739939 [FGF], 107730068 [FGF19], 107727108 [FGF19], 107732867 [FGF21], 107729479 [FGF21], 107725936 [FGF23], 107710109 [FGF23], 107732796 [FGF23], 107708055 [NGFB], 107708095 [NGFB], 107735269 [NGFB], 107729735 [NGFB], 107740475 [BDNF], 107725959 [NTF3], 107730741 [INS], 107729420 [INS], 107734121 [INS], 107736649 [INS], 107746436 [INS], 107707184 [INS], 107755307 [IGF1], 107725558 [IGF1], 107707559 [IGF2], 107707874 [IGF2], 107730252 [IGF2], 107740557 [IGF2], 107715705 [PDGFA], 107740670 [PDGFA], 107718638 [PDGFA], 107717652 [PDGFB], 107736246 [PDGFB], 107756229 [PDGFC_D], 107725770 [PDGFC_D], 107723796 [PDGFC_D], 107727738 [CSF1], 107739300 [CSF1], 107725965 [KITLG], 107743632 [KITLG], 107707389 [KITLG], 107725277 [VEGFA], 107726022 [VEGFA], 107715260 [VEGFA], 107710132 [VEGFA], 107739261 [PGF], 107752233 [VEGFC_D], 107737103 [VEGFC_D], 107737256 [VEGFC_D], 107723941 [HGF], 107732993 [HGF], 107738418 [HGF], 107738831 [HGF], 107748536 [ANGPT1], 107754267 [ANGPT1], 107706239 [ANGPT1], 107724362 [ANGPT2], 107710743 [ANGPT2], 107708047 [ANGPT4], 107723902 [ANGPT4], 107721028 [EFNA], 107709298 [EFNA], 107732508 [EFNA], 107750807 [EFNA], 107750808 [EFNA], 107706503 [EFNA], 107723547 [EFNA], 107723569 [EFNA], 107739487 [EFNA], 107739488 [EFNA], 107723379 [EFNA], 107729478 [EFNA], 107753873 [EFNA], 107708530 [EFNA], 107725112 [GDNF], 107725177 [GDNF], 107727951 [GDNF], 107757927 [NRTN], 107750934 [NRTN], 107747182 [NRTN], 107754589 [NRTN], 107747368 [ARTN], 107709073 [ARTN], 107743380 [ARTN], 107746620 [ARTN], 107755331 [PSPN], 107722666 [PSPN]) activates erbb3a group (erbb3a, fgfr2, fgfr4, ntrk1, insrb, igf1ra, pdgfrb, csf1rb, tek, epha2a, 107732093 [EGFR], 107708546 [EGFR], 107731792 [EGFR], 107747514 [EGFR], 107753308 [ERBB2], 107751707 [ERBB2], 107716154 [ERBB3], 107706706 [ERBB3], 107737518 [ERBB3], 107725343 [ERBB4], 107707608 [ERBB4], 107721020 [ERBB4], 107705456 [ERBB4], 107741926 [ERBB4], 107710851 [FGFR1], 107718699 [FGFR1], 107721100 [FGFR1], 107758647 [FGFR1], 107733347 [FGFR2], 107733743 [FGFR3], 107747578 [FGFR3], 107707132 [FGFR4], 107743178 [NGFR], 107745659 [NGFR], 107755083 [NGFR], 107752834 [NGFR], 107753306 [NGFR], 107708544 [NGFR], 107728446 [NTRK1], 107728215 [NTRK2], 107730333 [NTRK2], 107757434 [NTRK2], 107752549 [NTRK2], 107706379 [INSR], 107738166 [INSR], 107706937 [IGF1R], 107708213 [IGF1R], 107741044 [IGF1R], 107718396 [PDGFRA], 107755213 [PDGFRA], 107754478 [PDGFRB], 107754479 [CSF1R], 107747126 [CSF1R], 107718397 [KIT], 107755246 [KIT], 107746005 [KIT], 107754153 [KIT], 107716378 [FLT3], 107705193 [FLT3], 107716416 [FLT1], 107705214 [FLT1], 107744528 [FLT1], 107751995 [FLT1], 107712307 [FLT4], 107706735 [FLT4], 107755244 [KDR], 107718422 [KDR], 107716667 [MET], 107721039 [TEK], 107716125 [EPHA2], 107737541 [EPHA2], 107726966 [RET], 107743501 [RET]).
gng12a group (gng12a, gng14, 107758336 [GNA12], 107753491 [GNA12], 107733896 [GNG12], 107705318 [GNG12]) activates 107710946 [RASA2]/107714449 [RASA2].
107710946 [RASA2]/107714449 [RASA2] inhibits hrasa group.
sos1 group (sos1, 107705364 [SOS], 107712562 [SOS], 107736529 [SOS]) binds 107719324 [GRB2] group (107719324 [GRB2], 107733915 [GRB2], 107728184 [GRB2], 107723603 [GRB2]).
sos1 group activates hrasa group.
107719324 [GRB2] group binds erbb3a group.
nf1a group (nf1a, 107741137 [NF1], 107743463 [NF1], 107746695 [NF1]) inhibits hrasa group.
rasa1a group (rasa1a, rasa1b, 107741680 [RASA1], 107753180 [RASA1]) inhibits hrasa group.
dusp3a group (dusp3a, 107747646 [PTPRR], 107709966 [PTPRR], 107722354 [PTPN5], 107739473 [PTPN5], 107709997 [DUSP3], 107753093 [DUSP3]) inhibits mapk3 group by dephosphorylation.
dusp7 group (dusp7, 107712309 [DUSP1], 107706733 [DUSP1], 107707972 [DUSP2S], 107720362 [DUSP2S], 107722280 [DUSP2S], 107717649 [DUSP2S], 107712482 [DUSP2S], 107712495 [DUSP2S], 107710075 [DUSP2S], 107706494 [DUSP2S], 107713871 [DUSP2S], 107758748 [DUSP2S], 107753144 [DUSP2S], 107708543 [DUSP2S], 107744185 [DUSP2S], 107730733 [DUSP2S], 107707450 [DUSP6], 107753531 [DUSP6], 107710641 [DUSP10], 107739190 [DUSP10]) inhibits mapk3 group by dephosphorylation.
hsc70 group (hsc70, hspa8, 107713435 [HSPA1_6_8], 107739404 [HSPA1_6_8], 107751398 [HSPA1_6_8], 107748584 [HSPA1_6_8]) inhibits mapk8a group.
ppp3ca group (ppp3ca, ppp3cb, 107720725 [PPP3C], 107731730 [PPP3C], 107715410 [PPP3C], 107733504 [PPP3C], 107705087 [PPP3C], 107721549 [PPP3C], 107709853 [PPP3C], 107719301 [PPP3R], 107726551 [PPP3R], 107727894 [PPP3R], 107757036 [PPP3R], 107747434 [PPP3R]) dephosphorylates nfatc1/107739553 [NFATC1] and nfatc3b/107752456 [NFATC3]/107740457 [NFATC3].
The complex of 107720394 [SRF]/107706117 [SRF]/107742073 [SRF] + 107751188 [ELK4]/107756628 [ELK4] + elk1/107734500 [ELK1] induces expression of fosaa group (fosaa, fosab, fos, 107742716 [FOS], 107719361 [FOS], 107742739 [FOS]).
107720394 [SRF]/107706117 [SRF]/107742073 [SRF] binds elk1/107734500 [ELK1] and 107751188 [ELK4]/107756628 [ELK4].
cdc42l2 group (cdc42l2, cdc42l, cdc42, rac2, rac3a, rac3b, 107736604 [RAC1], 107752410 [RAC1], 107745654 [RAC1], 107729213 [RAC1], 107751216 [CDC42], 107724785 [CDC42], 107733870 [RAC2], 107720282 [RAC3], 107721474 [RAC3]) activates 107715839 [MAP3K1]/107737160 [MAP3K1] and pak1 group (pak1, pak2b, 107706409 [PAK2], 107744645 [PAK2], 107738196 [PAK2]).
pak1 group phosphorylates map3k3 group (map3k3, 107705487 [MAP3K2], 107706666 [MAP3K2], 107721962 [MAP3K3], 107758305 [MAP3K3], 107741004 [MAP3K3]).
map4k3b group (map4k3b, 107715980 [MAP4K3], 107737247 [MAP4K3], 107751124 [MAP4K3]) phosphorylates 107715839 [MAP3K1]/107737160 [MAP3K1].
map3k9 group (map3k9, map3k21, 107756783 [MAP3K10], 107758231 [MAP3K10], 107725433 [MLK4]) phosphorylates 107718577 [MAP2K7]/107712243 [MAP2K7].
107718577 [MAP2K7]/107712243 [MAP2K7] binds mapk8ip3/107745855 [MAPK8IP3].
107718577 [MAP2K7]/107712243 [MAP2K7] phosphorylates mapk8a group.
107749374 [MAP3K8]/107738976 [MAP3K8] phosphorylates 107732105 [MAP3K14] group (107732105 [MAP3K14], 107720017 [MAP3K14], 107721479 [MAP3K14], 107718093 [MAP3K14]), chuk group, map2k1 and 107719582 [MAP2K2] group.
107732105 [MAP3K14] group acts indirectly on 107749767 [NFKB1] group.
107732105 [MAP3K14] group phosphorylates chuk group.
ppm1aa group (ppm1aa, ppm1ab, ppm1na, 107757136 [PPM1A], 107743982 [PPM1A], 107706519 [PPM1A], 107708512 [PPM1A]) inhibits map2k6/107755396 [MAP2K6], 107718577 [MAP2K7]/107712243 [MAP2K7] and map2k4b/map2k4a/107750163 [MAP2K4] by dephosphorylation.
map2k6/107755396 [MAP2K6] phosphorylates mapk12a group (mapk12a, mapk14a, mapk14b, 107705698 [P38], 107730918 [P38], 107725929 [P38], 107751017 [P38], 107745732 [P38], 107710134 [P38], 107710136 [P38], 107725303 [P38], 107727002 [P38], 107734522 [P38]).
mapk12a group phosphorylates atf2/107742976 [ATF2], elk1/107734500 [ELK1], 107726386 [TP53]/107744460 [TP53], 107751188 [ELK4]/107756628 [ELK4], ddit3, 107721316 [MAX]/107756603 [MAX], mef2cb group (mef2cb, mef2ca, 107753177 [MEF2C], 107741665 [MEF2C]), mapkapk5/107728268 [MAPKAPK5], mapkapk2b group (mapkapk2b, mapkapk3, 107747217 [MAPKAPK2], 107728630 [MAPKAPK2], 107739280 [MAPKAPK2], 107718207 [MAPKAPK3]), 107730213 [RPS6KA5] group (107730213 [RPS6KA5], 107741860 [RPS6KA5], 107758164 [RPS6KA4], 107755651 [RPS6KA4]) and 107718443 [CDC25B]/107733779 [CDC25B].
107730213 [RPS6KA5] group phosphorylates atf4b group.
mapkapk2b group phosphorylates hspb15 group (hspb15, hspb1, 107725127 [HSPB1], 107740946 [HSPB1]) and atf4b group.
mapkapk5/107728268 [MAPKAPK5] phosphorylates hspb15 group.
mapk8ip1a group (mapk8ip1a, mapk8ip2, 107745293 [MAPK8IP1], 107726184 [MAPK8IP1], 107707405 [MAPK8IP1], 107710370 [MAPK8IP2]) binds mapk8a group, 107718577 [MAP2K7]/107712243 [MAP2K7] and 107714886 [MAP3K11]/107732687 [MAP3K11].
107714886 [MAP3K11]/107732687 [MAP3K11] binds mapk8ip3/107745855 [MAPK8IP3].
107714886 [MAP3K11]/107732687 [MAP3K11] phosphorylates 107718577 [MAP2K7]/107712243 [MAP2K7].
107707972 [DUSP2S] group (dusp7, 107707972 [DUSP2S], 107720362 [DUSP2S], 107722280 [DUSP2S], 107717649 [DUSP2S], 107712482 [DUSP2S], 107712495 [DUSP2S], 107710075 [DUSP2S], 107706494 [DUSP2S], 107713871 [DUSP2S], 107758748 [DUSP2S], 107753144 [DUSP2S], 107708543 [DUSP2S], 107744185 [DUSP2S], 107730733 [DUSP2S], 107710641 [DUSP10], 107739190 [DUSP10]) inhibits mapk8a group and mapk12a group by dephosphorylation.
107730859 [MECOM]/107752009 [MECOM] inhibits mapk8a group.
107754827 [TNF]/107737394 [TNF] activates tnfrsf1a/107712660 [TNFRSF1A]/107748890 [TNFRSF1A].
tnfrsf1a/107712660 [TNFRSF1A]/107748890 [TNFRSF1A] is linked to tradd/107741433 [TRADD] (relation type not given).
tradd/107741433 [TRADD] activates traf2b group (traf2b, 107715757 [TRAF2], 107725098 [TRAF2], 107715537 [TRAF2], 107746475 [TRAF2], 107709841 [TRAF2]).
tradd/107741433 [TRADD] indirectly activates casp3b group (casp3b, 107716035 [CASP3], 107716036 [CASP3], 107746030 [CASP3], 107754122 [CASP3]).
casp3b group activates stk3/107710087 [STK3], pak1 group and 107715839 [MAP3K1]/107737160 [MAP3K1].
traf2b group activates map4k2 group (map4k2, 107713193 [MAP4K2], 107727265 [MAP4K2], 107731883 [MAP4K2]), map3k5/107705646 [MAP3K5]/107755537 [MAP3K5], 107715839 [MAP3K1]/107737160 [MAP3K1] and tab1.
tab1 activates 107755269 [MAP3K7]/107737344 [MAP3K7].
107755269 [MAP3K7]/107737344 [MAP3K7] phosphorylates 107732105 [MAP3K14] group, chuk group, map2k6/107755396 [MAP2K6] and nlk2 group (nlk2, 107746660 [NLK], 107754939 [NLK], 107710887 [NLK]).
map3k5/107705646 [MAP3K5]/107755537 [MAP3K5] phosphorylates map2k6/107755396 [MAP2K6].
il1b/107735843 [IL1B] activates il1rl2 group (il1rl2, il1rap, 107722700 [IL1R1], 107722706 [IL1R1], 107714881 [IL1R1], 107756204 [IL1RAP]).
il1rl2 group activates myd88/107758293 [MYD88].
myd88/107758293 [MYD88] activates irak1/irak4.
irak1/irak4 indirectly activates traf6/107730254 [TRAF6].
traf6/107730254 [TRAF6] binds tab1.
107712839 [TNFSF6]/107739860 [TNFSF6] activates fas/107715957 [TNFRSF6].
fas/107715957 [TNFRSF6] activates daxx.
daxx activates map3k5/107705646 [MAP3K5]/107755537 [MAP3K5].
tgfb1b group (tgfb1b, tgfb5, tgfb2, tgfb3, 107754964 [TGFB1], 107744019 [TGFB1], 107745447 [TGFB1], 107718496 [TGFB2], 107725266 [TGFB2], 107723269 [TGFB3]) activates tgfbr2a group (tgfbr2a, tgfbr1b, 107714281 [TGFBR2], 107713826 [TGFBR2], 107730143 [TGFBR2], 107714146 [TGFBR2], 107741917 [TGFBR2], 107728731 [TGFBR1], 107718081 [TGFBR1], 107722631 [TGFBR1]).
tgfbr2a group activates daxx.
107711606 [MAP3K12] group (107711606 [MAP3K12], 107715569 [MAP3K12], 107742817 [MAP3K13], 107722698 [MAP3K13]) phosphorylates 107718577 [MAP2K7]/107712243 [MAP2K7].
map3k20b group (map3k20b, 107718456 [ZAK], 107753908 [ZAK], 107742952 [ZAK]) phosphorylates 107718577 [MAP2K7]/107712243 [MAP2K7].
akt2l group (akt2l, akt1, akt3a, 107726567 [AKT], 107715681 [AKT], 107729704 [AKT], 107714435 [AKT], 107714796 [AKT], 107711004 [AKT], 107733672 [AKT], 107746086 [AKT]) inhibits map3k5/107705646 [MAP3K5]/107755537 [MAP3K5] and map2k4b/map2k4a/107750163 [MAP2K4] by phosphorylation.
dusp3a group inhibits mapk8a group and mapk12a group by dephosphorylation.
gadd45bb group (gadd45bb, 107711842 [GADD45], 107716939 [GADD45], 107733895 [GADD45], 107724875 [GADD45], 107747145 [GADD45], 107743369 [GADD45], 107738256 [GADD45], 107705317 [GADD45], 107706448 [GADD45], 107757925 [GADD45], 107708506 [GADD45], 107708507 [GADD45]) activates 107705416 [MAP3K4]/107739870 [MAP3K4].
107705416 [MAP3K4]/107739870 [MAP3K4] activates map2k6/107755396 [MAP2K6] by phosphorylation.
tab2/107708311 [MAP3K7IP2] binds traf6/107730254 [TRAF6].
tab2/107708311 [MAP3K7IP2] activates 107755269 [MAP3K7]/107737344 [MAP3K7].
ecsit/107735497 [ECSIT] binds traf6/107730254 [TRAF6].
taok2b group (taok2b, taok1a, taok3a, 107708246 [TAO], 107710882 [TAO], 107720116 [TAO], 107744793 [TAO], 107723325 [TAO], 107740964 [TAO]) activates map2k6/107755396 [MAP2K6] by phosphorylation.
107739221 [PPM1B] group (107739221 [PPM1B], 107733761 [PPM1B], 107749348 [PPM1B], 107747533 [PPM1B]) inhibits 107755269 [MAP3K7]/107737344 [MAP3K7] by dephosphorylation.
ppp5c/107746184 [PPP5C] inhibits map3k5/107705646 [MAP3K5]/107755537 [MAP3K5] by dephosphorylation.
107755097 [MAP2K5] phosphorylates 107719547 [MAPK7].
107719547 [MAPK7] phosphorylates 107756405 [NR4A1]/107723761 [NR4A1].

## Genes
107723201: LOW QUALITY PROTEIN: voltage-dependent P/Q-type calcium channel subunit alpha-1A-like [K04344]
cacna1ab (107737248): voltage-dependent P/Q-type calcium channel subunit alpha-1A-like [K04344]
107751115: voltage-dependent P/Q-type calcium channel subunit alpha-1A-like [K04344]
107737767: voltage-dependent P/Q-type calcium channel subunit alpha-1A-like [K04344]
cacna1ba (107709695): voltage-dependent N-type calcium channel subunit alpha-1B-like [K04849]
107757972: LOW QUALITY PROTEIN: voltage-dependent N-type calcium channel subunit alpha-1B-like [K04849]
cacna1bb (107739705): voltage-dependent N-type calcium channel subunit alpha-1B-like [K04849]
cacna1c (107732972): voltage-dependent L-type calcium channel subunit alpha-1C-like isoform X1 [K04850]
107711792: voltage-dependent L-type calcium channel subunit alpha-1D-like [K04851]
107730640: voltage-dependent L-type calcium channel subunit alpha-1D-like [K04851]
107751208: voltage-dependent L-type calcium channel subunit alpha-1D-like isoform X1 [K04851]
cacna1da (107743249): voltage-dependent L-type calcium channel subunit alpha-1D-like isoform X1 [K04851]
107707593: voltage-dependent R-type calcium channel subunit alpha-1E-like [K04852]
107705142: voltage-dependent R-type calcium channel subunit alpha-1E-like [K04852]
107708577: voltage-dependent R-type calcium channel subunit alpha-1E-like [K04852]
cacna1ea (107757983): LOW QUALITY PROTEIN: voltage-dependent R-type calcium channel subunit alpha-1E [K04852]
107755285: voltage-dependent R-type calcium channel subunit alpha-1E-like [K04852]
cacna1fb (107731232): LOW QUALITY PROTEIN: voltage-dependent L-type calcium channel subunit alpha-1D-like [K04853]
107723069: LOW QUALITY PROTEIN: voltage-dependent L-type calcium channel subunit alpha-1F-like [K04853]
cacna1fa (107756819): LOW QUALITY PROTEIN: voltage-dependent L-type calcium channel subunit alpha-1F-like [K04853]
107745766: voltage-dependent L-type calcium channel subunit alpha-1D-like [K04853]
107743785: LOW QUALITY PROTEIN: voltage-dependent T-type calcium channel subunit alpha-1G-like [K04854]
107754113: voltage-dependent T-type calcium channel subunit alpha-1G-like [K04854]
cacna1h (107720044): voltage-dependent T-type calcium channel subunit alpha-1H isoform X1 [K04855]
107738000: voltage-dependent T-type calcium channel subunit alpha-1H-like [K04855]
cacna1i (107705872): voltage-dependent T-type calcium channel subunit alpha-1I [K04856]
107718925: voltage-dependent T-type calcium channel subunit alpha-1I-like [K04856]
107706663: voltage-dependent T-type calcium channel subunit alpha-1I-like [K04856]
cacna1ia (107733827): voltage-dependent T-type calcium channel subunit alpha-1I-like [K04856]
107711920: dihydropyridine-sensitive L-type skeletal muscle calcium channel subunit alpha-1-like [K04857]
cacna1sb (107707674): dihydropyridine-sensitive L-type skeletal muscle calcium channel subunit alpha-1 [K04857]
107723934: voltage-dependent calcium channel subunit alpha-2/delta-1-like [K04858]
cacna2d1a (107738810): voltage-dependent calcium channel subunit alpha-2/delta-1-like [K04858]
107732991: voltage-dependent calcium channel subunit alpha-2/delta-1-like isoform X1 [K04858]
107738419: voltage-dependent calcium channel subunit alpha-2/delta-1-like [K04858]
107707259: voltage-dependent calcium channel subunit alpha-2/delta-2-like [K04859]
cacna2d2b (107720977): voltage-dependent calcium channel subunit alpha-2/delta-2-like [K04859]
cacna2d2a (107744381): LOW QUALITY PROTEIN: voltage-dependent calcium channel subunit alpha-2/delta-2-like [K04859]
107751209: voltage-dependent calcium channel subunit alpha-2/delta-3-like [K04860]
107743247: voltage-dependent calcium channel subunit alpha-2/delta-3-like isoform X1 [K04860]
cacna2d3a (107750816): voltage-dependent calcium channel subunit alpha-2/delta-3-like [K04860]
107716619: voltage-dependent calcium channel subunit alpha-2/delta-4-like [K04861]
107738821: LOW QUALITY PROTEIN: voltage-dependent calcium channel subunit alpha-2/delta-4-like [K04861]
107753542: voltage-dependent calcium channel subunit alpha-2/delta-4-like isoform X1 [K04861]
cacnb1 (107755015): voltage-dependent L-type calcium channel subunit beta-1-like [K04862]
107745946: voltage-dependent L-type calcium channel subunit beta-1-like [K04862]
cacnb2a (107745300): voltage-dependent L-type calcium channel subunit beta-2-like isoform X1 [K04863]
107751551: voltage-dependent L-type calcium channel subunit beta-3-like isoform X1 [K04863]
cacnb2 (107728655): voltage-dependent L-type calcium channel subunit beta-2 [K04863]
107713974: voltage-dependent L-type calcium channel subunit beta-3-like isoform X1 [K04863]
107705735: voltage-dependent L-type calcium channel subunit beta-3-like isoform X1 [K04864]
cacnb3b (107716190): voltage-dependent L-type calcium channel subunit beta-4-like [K04864]
107724200: voltage-dependent L-type calcium channel subunit beta-3-like isoform X1 [K04864]
107745477: voltage-dependent L-type calcium channel subunit beta-4-like [K04864]
107741900: voltage-dependent L-type calcium channel subunit beta-4 isoform X1 [K04865]
107748538: voltage-dependent L-type calcium channel subunit beta-4-like isoform X1 [K04865]
107714393: voltage-dependent L-type calcium channel subunit beta-4-like [K04865]
107705621: voltage-dependent L-type calcium channel subunit beta-4-like isoform X1 [K04865]
107716892: voltage-dependent calcium channel gamma-1 subunit-like [K04866]
107724731: voltage-dependent calcium channel gamma-1 subunit-like [K04866]
107710155: voltage-dependent calcium channel gamma-1 subunit-like [K04866]
107713948: voltage-dependent calcium channel gamma-1 subunit-like [K04866]
107705909: voltage-dependent calcium channel gamma-2 subunit-like [K04867]
107729558: voltage-dependent calcium channel gamma-2 subunit-like [K04867]
cacng2a (107732897): voltage-dependent calcium channel gamma-2 subunit [K04867]
107737984: voltage-dependent calcium channel gamma-2 subunit-like [K04867]
107719973: voltage-dependent calcium channel gamma-3 subunit-like [K04868]
cacng3 (107725370): voltage-dependent calcium channel gamma-3 subunit isoform X1 [K04868]
107710002: voltage-dependent calcium channel gamma-3 subunit-like isoform X1 [K04868]
107716888: voltage-dependent calcium channel gamma-4 subunit-like isoform X1 [K04869]
107724746: voltage-dependent calcium channel gamma-4 subunit-like [K04869]
107713946: voltage-dependent calcium channel gamma-4 subunit-like [K04869]
107710696: voltage-dependent calcium channel gamma-5 subunit-like [K04870]
107716884: voltage-dependent calcium channel gamma-5 subunit-like [K04870]
cacng5b (107729207): voltage-dependent calcium channel gamma-5 subunit-like [K04870]
cacng5a (107710162): voltage-dependent calcium channel gamma-5 subunit [K04870]
107724075: voltage-dependent calcium channel gamma-6 subunit-like [K04871]
107724866: voltage-dependent calcium channel gamma-6 subunit-like [K04871]
107739513: voltage-dependent calcium channel gamma-6 subunit-like [K04871]
107744303: voltage-dependent calcium channel gamma-6 subunit-like isoform X1 [K04871]
107724112: voltage-dependent calcium channel gamma-7 subunit-like isoform X1 [K04872]
107739516: voltage-dependent calcium channel gamma-7 subunit-like [K04872]
107744304: voltage-dependent calcium channel gamma-7 subunit-like [K04872]
cacng7b (107724890): voltage-dependent calcium channel gamma-7 subunit-like [K04872]
107724111: voltage-dependent calcium channel gamma-4 subunit-like [K04873]
107735192: voltage-dependent calcium channel gamma-8 subunit-like [K04873]
107724881: voltage-dependent calcium channel gamma-4 subunit-like [K04873]
107739619: voltage-dependent calcium channel gamma-4 subunit-like [K04873]
107744302: voltage-dependent calcium channel gamma-4 subunit-like [K04873]
107724953: voltage-dependent calcium channel gamma-8 subunit-like [K04873]
107747173: cAMP-dependent protein kinase catalytic subunit alpha-like [K04345; EC 2.7.11.11]
107708581: cAMP-dependent protein kinase catalytic subunit beta-like [K04345; EC 2.7.11.11]
prkacb (107742914): cAMP-dependent protein kinase catalytic subunit beta [K04345; EC 2.7.11.11]
prkacbb (107705125): cAMP-dependent protein kinase catalytic subunit beta isoform X1 [K04345; EC 2.7.11.11]
107745335: cAMP-dependent protein kinase catalytic subunit alpha-like [K04345; EC 2.7.11.11]
107711144: cAMP-dependent protein kinase catalytic subunit alpha-like [K04345; EC 2.7.11.11]
prkacab (107714121): cAMP-dependent protein kinase catalytic subunit alpha-like [K04345; EC 2.7.11.11]
prkacaa (107728680): cAMP-dependent protein kinase catalytic subunit alpha isoform X1 [K04345; EC 2.7.11.11]
prkcaa (107710161): protein kinase C alpha type [K02677; EC 2.7.11.13]
107710697: protein kinase C alpha type-like [K02677; EC 2.7.11.13]
107716883: protein kinase C alpha type-like [K02677; EC 2.7.11.13]
prkcba (107725358): protein kinase C beta type [K19662; EC 2.7.11.13]
107722959: protein kinase C beta type-like [K19662; EC 2.7.11.13]
prkcbb (107710001): protein kinase C beta type isoform X1 [K19662; EC 2.7.11.13]
107752983: protein kinase C beta type-like [K19662; EC 2.7.11.13]
107758336: guanine nucleotide-binding protein subunit alpha-12-like [K04346]
107753491: guanine nucleotide-binding protein subunit alpha-12 [K04346]
gng12a (107716954): guanine nucleotide-binding protein G(I)/G(S)/G(O) subunit gamma-12-like [K04347]
107733896: guanine nucleotide-binding protein G(I)/G(S)/G(O) subunit gamma-12-like [K04347]
gng14 (107753760): guanine nucleotide-binding protein G(I)/G(S)/G(O) subunit gamma-12-like [K04347]
107705318: guanine nucleotide-binding protein G(I)/G(S)/G(O) subunit gamma-12-like [K04347]
107720725: serine/threonine-protein phosphatase 2B catalytic subunit gamma isoform-like isoform X1 [K04348; EC 3.1.3.16]
107731730: serine/threonine-protein phosphatase 2B catalytic subunit alpha isoform-like [K04348; EC 3.1.3.16]
ppp3ca (107743942): serine/threonine-protein phosphatase 2B catalytic subunit alpha isoform isoform X1 [K04348; EC 3.1.3.16]
107715410: serine/threonine-protein phosphatase 2B catalytic subunit alpha isoform-like isoform X1 [K04348; EC 3.1.3.16]
ppp3cb (107758531): serine/threonine-protein phosphatase 2B catalytic subunit alpha isoform-like isoform X1 [K04348; EC 3.1.3.16]
107733504: serine/threonine-protein phosphatase 2B catalytic subunit alpha isoform-like isoform X1 [K04348; EC 3.1.3.16]
107705087: serine/threonine-protein phosphatase 2B catalytic subunit gamma isoform-like isoform X1 [K04348; EC 3.1.3.16]
107721549: serine/threonine-protein phosphatase 2B catalytic subunit alpha isoform-like isoform X1 [K04348; EC 3.1.3.16]
107709853: serine/threonine-protein phosphatase 2B catalytic subunit gamma isoform-like isoform X1 [K04348; EC 3.1.3.16]
107719301: calcineurin subunit B type 1-like isoform X1 [K06268]
107726551: calcineurin subunit B type 1-like [K06268]
107727894: calcineurin subunit B type 1 isoform X1 [K06268]
107757036: calcineurin subunit B type 1-like isoform X1 [K06268]
107747434: calcineurin subunit B type 1-like [K06268]
107709805: ras-specific guanine nucleotide-releasing factor 1-like [K04349]
107715192: ras-specific guanine nucleotide-releasing factor 1-like [K04349]
107756301: ras-specific guanine nucleotide-releasing factor 2-like [K12326]
rasgrf2b (107720279): ras-specific guanine nucleotide-releasing factor 2 isoform X1 [K12326]
107751733: ras-specific guanine nucleotide-releasing factor 2-like isoform X1 [K12326]
107758090: RAS guanyl-releasing protein 1-like isoform X1 [K04350]
107758237: RAS guanyl-releasing protein 1-like isoform X1 [K04350]
107723918: RAS guanyl-releasing protein 2-like [K12361]
107715264: RAS guanyl-releasing protein 2-like [K12361]
107745297: RAS guanyl-releasing protein 2-like [K12361]
107742920: RAS guanyl-releasing protein 2-like [K12361]
107755973: LOW QUALITY PROTEIN: ras guanyl-releasing protein 3-like [K12362]
107744459: ras guanyl-releasing protein 3-like [K12362]
107756462: rap guanine nucleotide exchange factor 2-like isoform X1 [K08018]
107758567: rap guanine nucleotide exchange factor 2-like isoform X1 [K08018]
107745058: rap guanine nucleotide exchange factor 2-like isoform X1 [K08018]
107750423: rap guanine nucleotide exchange factor 2-like isoform X1 [K08018]
107741137: neurofibromin isoform X1 [K08052]
nf1a (107756334): neurofibromin isoform X1 [K08052]
107743463: neurofibromin-like [K08052]
107746695: neurofibromin-like [K08052]
rasa1a (107720192): ras GTPase-activating protein 1-like [K04352]
107741680: ras GTPase-activating protein 1-like [K04352]
rasa1b (107758634): ras GTPase-activating protein 1-like [K04352]
107753180: ras GTPase-activating protein 1-like isoform X1 [K04352]
107710946: ras GTPase-activating protein 2-like isoform X1 [K08053]
107714449: ras GTPase-activating protein 2-like [K08053]
107711849: ras-related protein Rap-1A [K04353]
rap1ab (107742898): ras-related protein Rap-1A-like [K04353]
107751450: ras-related protein Rap-1A-like [K04353]
107745329: ras-related protein Rap-1b-like [K04353]
rap1b (107732995): ras-related protein Rap-1b [K07836]
107725524: ras-related protein Rap-1b-like [K07836]
egf (107740113): pro-epidermal growth factor-like isoform X1 [K04357]
107723791: pro-epidermal growth factor-like [K04357]
107721172: protransforming growth factor alpha-like isoform X1 [K08774]
107712107: protransforming growth factor alpha-like isoform X1 [K08774]
107713127: putative fibroblast growth factor 1 [K18496]
107741080: putative fibroblast growth factor 1 isoform X1 [K18496]
fgf1a (107756685): putative fibroblast growth factor 1 [K18496]
107727259: putative fibroblast growth factor 1 [K18496]
107717315: fibroblast growth factor 2-like [K18497]
fgf2 (107714902): fibroblast growth factor 2-like [K18497]
107731802: fibroblast growth factor 16-like [K04358]
107707200: fibroblast growth factor 20-like [K04358]
107708404: fibroblast growth factor 8-like [K04358]
107716294: fibroblast growth factor 8 isoform X1 [K04358]
107719646: fibroblast growth factor 22-like [K04358]
107720571: fibroblast growth factor 18-like [K04358]
107721084: fibroblast growth factor 17-like [K04358]
107710462: fibroblast growth factor 18-like [K04358]
107744874: fibroblast growth factor 5-like [K04358]
fgf6b (107725939): fibroblast growth factor 6-like isoform X1 [K04358]
fgf16 (107746175): fibroblast growth factor 16 [K04358]
107754488: fibroblast growth factor 18-like [K04358]
107746784: fibroblast growth factor 5-like [K04358]
107721420: fibroblast growth factor 20-like [K04358]
107725110: fibroblast growth factor 10-like [K04358]
fgf7 (107713200): fibroblast growth factor 7-like [K04358]
fgf18a (107747128): fibroblast growth factor 18-like isoform X1 [K04358]
107752074: fibroblast growth factor 20-like [K04358]
107728567: fibroblast growth factor 22-like [K04358]
fgf17 (107714617): fibroblast growth factor 17 [K04358]
107738466: fibroblast growth factor 8b [K04358]
107710108: fibroblast growth factor 4B-like [K04358]
107742373: fibroblast growth factor 18-like [K04358]
107705477: fibroblast growth factor 18-like [K04358]
fgf10 (107750300): fibroblast growth factor 10 [K04358]
107750480: fibroblast growth factor 10-like [K04358]
107706443: fibroblast growth factor 10-like [K04358]
107730076: fibroblast growth factor 4B-like [K04358]
107730079: fibroblast growth factor 3 [K04358]
107747399: fibroblast growth factor 20-like [K04358]
107708669: fibroblast growth factor 8b-like [K04358]
107727095: fibroblast growth factor 3-like [K04358]
107727109: fibroblast growth factor 4B-like [K04358]
107739939: fibroblast growth factor 7-like [K04358]
107730068: fibroblast growth factor 19-like [K22603]
107727108: fibroblast growth factor 19-like [K22603]
107732867: fibroblast growth factor 21-like [K22429]
107729479: fibroblast growth factor 21-like [K22429]
107725936: fibroblast growth factor 23-like [K22428]
107710109: fibroblast growth factor 23-like [K22428]
107732796: uncharacterized protein LOC107732796 isoform X1 [K22428]
107708055: nerve growth factor-like [K02582]
107708095: nerve growth factor-like isoform X1 [K02582]
ngfa (107709229): neurotrophin-7-like isoform X1 [K02582]
107735269: neurotrophin-7 [K02582]
107729735: nerve growth factor [K02582]
bdnf (107755032): brain-derived neurotrophic factor isoform X1 [K04355]
107740475: brain-derived neurotrophic factor-like [K04355]
ntf3 (107711475): neurotrophin-3-like [K04356]
107725959: neurotrophin-3-like isoform X1 [K04356]
107730741: insulin-like [K04526]
107729420: insulin-like [K04526]
107734121: insulin [K04526]
107736649: insulin-like [K04526]
107746436: insulin-like [K04526]
107707184: uncharacterized protein LOC107707184 [K04526]
107755307: insulin-like growth factor I [K05459]
igf1 (107744912): insulin-like growth factor I, adult form [K05459]
107725558: insulin-like growth factor I, adult form isoform X1 [K05459]
107707559: insulin-like growth factor II [K13769]
107707874: insulin-like growth factor II [K13769]
107730252: insulin-like growth factor II [K13769]
107740557: insulin-like growth factor II [K13769]
107715705: platelet-derived growth factor subunit A-like [K04359]
pdgfaa (107716439): platelet-derived growth factor subunit A-like isoform X1 [K04359]
107740670: uncharacterized protein LOC107740670 [K04359]
pdgfbb (107710051): uncharacterized protein LOC107710051 [K04359]
107718638: platelet-derived growth factor subunit A-like isoform X1 [K04359]
pdgfab (107753752): platelet-derived growth factor subunit A-like isoform X1 [K04359]
pdgfba (107720370): adenylate cyclase, terminal-differentiation specific-like [K17386]
107717652: platelet-derived growth factor subunit B-like [K17386]
107736246: putative cyclin-dependent serine/threonine-protein kinase DDB_G0272797/DDB_G0274007 [K17386]
107756229: platelet-derived growth factor D-like isoform X1 [K05450]
107725770: platelet-derived growth factor D-like isoform X1 [K05450]
pdgfc (107740106): platelet-derived growth factor C-like isoform X1 [K05450]
107723796: platelet-derived growth factor C-like [K05450]
107727738: macrophage colony-stimulating factor 1 [K05453]
107739300: macrophage colony-stimulating factor 1 [K05453]
107725965: uncharacterized protein LOC107725965 [K05461]
107743632: uncharacterized protein LOC107743632 [K05461]
kitlga (107753530): kit ligand-like [K05461]
107707389: kit ligand-like [K05461]
107725277: vascular endothelial growth factor A-A-like isoform X1 [K05448]
107726022: vascular endothelial growth factor A-A-like isoform X1 [K05448]
107715260: vascular endothelial growth factor A-like [K05448]
107710132: vascular endothelial growth factor A-A-like isoform X1 [K05448]
vegfaa (107737030): vascular endothelial growth factor A-A isoform X1 [K05448]
pgfb (107732225): placenta growth factor-like [K16859]
pgfa (107712199): placenta growth factor-like [K16859]
107739261: placenta growth factor-like [K16859]
107752233: vascular endothelial growth factor C-like [K05449]
107737103: vascular endothelial growth factor C-like isoform X1 [K05449]
107737256: vascular endothelial growth factor D-like isoform X1 [K05449]
vegfd (107751140): vascular endothelial growth factor D-like isoform X1 [K05449]
107723941: hepatocyte growth factor-like [K05460]
107732993: hepatocyte growth factor-like [K05460]
107738418: hepatocyte growth factor-like [K05460]
107738831: hepatocyte growth factor-like [K05460]
107748536: angiopoietin-1-like isoform X1 [K05465]
107754267: angiopoietin-1-like isoform X1 [K05465]
107706239: angiopoietin-1-like [K05465]
107724362: angiopoietin-2-like [K05466]
107710743: angiopoietin-2-like [K05466]
angpt2a (107750745): angiopoietin-2 [K05466]
107708047: angiopoietin-4-like [K05467]
107723902: angiopoietin-4-like [K05467]
107721028: ephrin-A5b-like [K05462]
107709298: ephrin-A5b isoform X1 [K05462]
107732508: ephrin-A2-like [K05462]
107750807: ephrin-A1-like isoform X1 [K05462]
107750808: ephrin-A3-like isoform X1 [K05462]
107706503: ephrin-A5b-like [K05462]
107723547: ephrin-A4-like [K05462]
107723569: ephrin-A3-like [K05462]
107739487: ephrin-A3-like [K05462]
107739488: ephrin-A1-like [K05462]
107723379: ephrin-A1-like [K05462]
107729478: ephrin-A2 [K05462]
107753873: ephrin-A2-like [K05462]
efna1b (107714705): ephrin-A1-like [K05462]
efna3b (107714707): ephrin-A3-like [K05462]
efna4 (107714708): ephrin-A4-like [K05462]

The pathway described above: MAPK signaling pathway - Sinocyclocheilus rhinocerous
KEGG pathway srx04010
Class: Environmental Information Processing > Signal transduction

The mitogen-activated protein kinase (MAPK) cascade is a highly conserved module that is involved in various cellular functions, including cell proliferation, differentiation and migration. Mammals express at least four distinctly regulated groups of MAPKs, extracellular signal-related kinases (ERK)-1/2, Jun amino-terminal kinases (JNK1/2/3), p38 proteins (p38alpha/beta/gamma/delta) and ERK5, that are activated by specific MAPKKs: MEK1/2 for ERK1/2, MKK3/6 for the p38, MKK4/7 (JNKK1/2) for the JNKs, and MEK5 for ERK5. Each MAPKK, however, can be activated by more than one MAPKKK, increasing the complexity and diversity of MAPK signalling. Presumably each MAPKKK confers responsiveness to distinct stimuli. For example, activation of ERK1/2 by growth factors depends on the MAPKKK c-Raf, but other MAPKKKs may activate ERK1/2 in response to pro-inflammatory stimuli.
